Organism: Neorhizobium lilium. Proteins placed by automatic annotation (unreviewed entries).

Member: cytochrome-c oxidase (EC 7.1.1.9). Genes: ccoN (EPK99_00050, A0A3S3VQJ0), ctaD (EPK99_16370, A0A444LG94)
  4 Fe(II)-[cytochrome c] + O2 + 8 H(+)(in) = 4 Fe(III)-[cytochrome c] + 2 H2O + 4 H(+)(out) [RHEA:11436]
Other members. Genes: ccoP (EPK99_00035, A0A3S3U303)

Pathway: oxidative phosphorylation (energy metabolism) in Neorhizobium lilium.
